Transient Neonatal Hyperparathyroidism
Mus musculus, Rat Genome Database disease ontology annotations

A disease characterized by interference with placental maternal-fetal calcium transport, causing fetal calcium deficiency resulting in hyperparathyroidism and metabolic bone disease. Affected infants present at birth with prenatal fractures, shortened ribs, and bowing of long bones, as well as respiratory and feeding difficulties. Postnatal recovery or improvement is observed once calcium is provided orally.

Identifier: DOID:9004047
Synonyms: HRPTTN; TRPV6-RELATED CONDITION
Parent terms: is a hyperparathyroidism
Evidence codes: ISO sequence orthology

Genes annotated directly (1):
- Trpv6 (transient receptor potential cation channel, subfamily V, member 6): ISO from OMIM; ISO from ClinVar PMID:25741868
